Tetrahydrofolate interconversion in Oreocharis arfaki

Class: One-carbon metabolism. Proteins placed by automatic annotation (unreviewed entries).

Member: glycine hydroxymethyltransferase (EC 2.1.2.1). Genes: Shmt1 (OREARF_R01907, A0A7K6JQC2)
  (6R)-5,10-methylene-5,6,7,8-tetrahydrofolate + glycine + H2O = (6S)-5,6,7,8-tetrahydrofolate + L-serine [RHEA:15481]
Member: methylenetetrahydrofolate reductase (NADPH) (EC 1.5.1.53); methylenetetrahydrofolate reductase [NAD(P)H] (EC 1.5.1.20). Genes: Mthfr (OREARF_R03234, A0A7K6KBS6)
  (6S)-5-methyl-5,6,7,8-tetrahydrofolate + NADP(+) = (6R)-5,10-methylene-5,6,7,8-tetrahydrofolate + NADPH + H(+) [RHEA:19817]
Member: methenyltetrahydrofolate cyclohydrolase (EC 3.5.4.9); formate--tetrahydrofolate ligase (EC 6.3.4.3). Genes: Mthfd1 (OREARF_R09732, A0A7K6KEF5)
  (6R)-5,10-methenyltetrahydrofolate + H2O = (6R)-10-formyltetrahydrofolate + H(+) [RHEA:23700]
  (6S)-5,6,7,8-tetrahydrofolate + formate + ATP = (6R)-10-formyltetrahydrofolate + ADP + phosphate [RHEA:20221]
Other members. Genes: Mthfd1l (OREARF_R07693, A0A7K6K3L3), Shmt2 (OREARF_R07169, A0A7K6KF84)
